Pentose phosphate pathway in Celeribacter baekdonensis B30

Class: Carbohydrate degradation. Proteins placed by automatic annotation (unreviewed entries).

Sub-pathway: D-ribose 5-phosphate from D-ribulose 5-phosphate (non-oxidative stage)
Step 1 of 1: ribose-5-phosphate isomerase (EC 5.3.1.6). Genes: rpiA (B30_05022, K2JFN3)
  aldehydo-D-ribose 5-phosphate = D-ribulose 5-phosphate [RHEA:14657]

Sub-pathway: D-glyceraldehyde 3-phosphate and beta-D-fructose 6-phosphate from D-ribose 5-phosphate and D-xylulose 5-phosphate (non-oxidative stage)
Step 2 of 3: transaldolase (EC 2.2.1.2). Genes: tal (B30_15636, K2II54)
  D-sedoheptulose 7-phosphate + D-glyceraldehyde 3-phosphate = D-erythrose 4-phosphate + beta-D-fructose 6-phosphate [RHEA:17053]

Sub-pathway: D-ribulose 5-phosphate from D-glucose 6-phosphate (oxidative stage)
Step 1 of 3: glucose-6-phosphate dehydrogenase (NADP(+)) (EC 1.1.1.49); glucose-6-phosphate dehydrogenase [NAD(P)(+)] (EC 1.1.1.363). Genes: zwf (B30_06061, K2JCN2)
  D-glucose 6-phosphate + NADP(+) = 6-phospho-D-glucono-1,5-lactone + NADPH + H(+) [RHEA:15841]
Step 2 of 3: 6-phosphogluconolactonase (EC 3.1.1.31). Genes: pgl (B30_06056, K2IQM1)
  6-phospho-D-glucono-1,5-lactone + H2O = 6-phospho-D-gluconate + H(+) [RHEA:12556]
Step 3 of 3: phosphogluconate dehydrogenase (NADP(+)-dependent, decarboxylating) (EC 1.1.1.44). Genes: B30_15326 (K2JGH2)
  6-phospho-D-gluconate + NADP(+) = D-ribulose 5-phosphate + CO2 + NADPH [RHEA:10116]
